MapMan bin: Protein translocation > nucleus > nucleocytoplasmic transport > nuclear pore complex (NPC) > transmembrane ring > nucleoporin (GP210)
Species: Solanum lycopersicum
Database: MapMan bin assignment (PLAZA 5.0)
Identifier: 23.5.1.1.4.1
Parent bin: Protein translocation > nucleus > nucleocytoplasmic transport > nuclear pore complex (NPC) > transmembrane ring

Genes assigned to this bin (1):
- LOC101260108 (nuclear pore complex protein GP210)
